Thomasclavelia ramosa DSM 1402

Carbohydrate-active enzymes of this genome, by CAZy family (locus or protein name [GenBank protein]).
Taxonomy ID: 445974
Lineage: cellular organisms; Bacteria; Bacillati; Bacillota; Erysipelotrichia; Erysipelotrichales; Coprobacillaceae; Thomasclavelia; Thomasclavelia ramosa
Glycoside Hydrolases (GH) in 96 proteins; GlycosylTransferases (GT) in 34 proteins; Polysaccharide Lyases (PL) in 1 proteins; Carbohydrate Esterases (CE) in 3 proteins; Carbohydrate-Binding Modules (CBM) in 12 proteins

GH1 (41): EYR00_14530 (LacG) [QMW75861.1]; EYR00_08530 [QMW74746.1]; EYR00_12035 [QMW75406.1]; EYR00_04645 [QMW74027.1]; EYR00_14430 [QMW75841.1]; EYR00_00730 [QMW73277.1]; EYR00_01400 [QMW73407.1]; EYR00_15030 (AscB) [QMW75955.1]; EYR00_01420 [QMW73411.1]; EYR00_03250 [QMW73767.1]; EYR00_05700 [QMW74220.1]; EYR00_08630 [QMW74766.1]; EYR00_14340 [QMW75824.1]; EYR00_13655 [QMW75702.1]; EYR00_02670 [QMW73655.1]; EYR00_01930 [QMW73511.1]; EYR00_10095 [QMW75030.1]; EYR00_08475 [QMW74737.1]; EYR00_01330 [QMW73394.1]; EYR00_12805 [QMW75537.1]; EYR00_13765 [QMW75724.1]; EYR00_09360 [QMW74885.1]; EYR00_14645 [QMW75883.1]; EYR00_12690 [QMW75518.1]; EYR00_14365 [QMW75828.1]; EYR00_07500 [QMW74554.1]; EYR00_11175 [QMW75240.1]; EYR00_14425 (AscB) [QMW75840.1]; EYR00_03530 [QMW73817.1]; EYR00_14400 [QMW75835.1]; EYR00_10105 [QMW75032.1]; EYR00_12635 [QMW75513.1]; EYR00_06920 [QMW74444.1]; EYR00_02770 (AscB) [QMW73675.1]; EYR00_14670 [QMW75888.1]; EYR00_11150 [QMW75235.1]; EYR00_08615 [QMW74763.1]; EYR00_00545 [QMW73242.1]; EYR00_11080 [QMW75222.1]; EYR00_01495 (AscB) [QMW73426.1]; EYR00_04395 [QMW73981.1]
GH2 (3): EYR00_05120 [QMW74115.1]; EYR00_12600 [QMW75506.1]; EYR00_04995 [QMW74091.1]
GH3 (4): EYR00_07055 [QMW74468.1]; EYR00_15070 [QMW75963.1]; EYR00_01615 [QMW73449.1]; EYR00_10060 [QMW75023.1]
GH3+GH30 (1): EYR00_12375 [QMW75461.1]
GH4 (9): EYR00_08665 [QMW74773.1]; EYR00_01990 [QMW73521.1]; EYR00_11590 [QMW75320.1]; EYR00_11855 [QMW75373.1]; EYR00_12415 [QMW75469.1]; EYR00_14695 [QMW75893.1]; EYR00_11640 [QMW75330.1]; EYR00_15490 [QMW76045.1]; EYR00_12585 [QMW75503.1]
GH5 (1): EYR00_13490 [QMW75669.1]
GH13 (4): EYR00_14795 [QMW75913.1]; EYR00_11265 (TreC) [QMW75258.1]; EYR00_03410 [QMW73795.1]; EYR00_13205 [QMW75613.1]
GH16 (1): EYR00_12930 [QMW75560.1]
GH20 (2): EYR00_13495 [QMW75670.1]; EYR00_05580 [QMW74199.1]
GH25 (3): EYR00_13195 [QMW75611.1]; EYR00_02405 [QMW73604.1]; EYR00_11435 [QMW75290.1]
GH32 (2): EYR00_04025 [QMW73914.1]; EYR00_11060 [QMW75218.1]
GH35 (1): EYR00_10850 [QMW75177.1]
GH36 (1): EYR00_05160 [QMW74123.1]
GH38 (3): EYR00_06310 (MngB) [QMW74335.1]; EYR00_02905 (MngB) [QMW73701.1]; EYR00_01605 [QMW73447.1]
GH55 (1): EYR00_12730 [QMW75525.1]
GH63 (1): EYR00_09310 [QMW74875.1]
GH73+GH25 (1): EYR00_00410 [QMW73215.1]
GH77 (1): EYR00_07940 (MalQ) [QMW74640.1]
GH84+CBM32+CBM32+CBM32+CBM32 (1): EYR00_03915 [QMW73892.1]
GH84+CBM32+CBM32+CBM32+CBM32+CBM32 (1): EYR00_03935 [QMW73896.1]
GH112 (1): EYR00_10885 (GnpA) [QMW75183.1]
GH125 (1): EYR00_01595 [QMW73445.1]
GH170 (1): EYR00_12120 [QMW75421.1]
GH173+CBM32 (1): EYR00_12150 [QMW75427.1]
GHnc (1): EYR00_12725 [QMW75524.1]
GT1 (1): EYR00_00500 (fragment) [QMW73233.1]
GT2 (10): EYR00_04090 [QMW73927.1]; EYR00_00460 [QMW73225.1]; EYR00_01245 [QMW73377.1]; EYR00_04270 (fragment) [QMW73959.1]; EYR00_00435 [QMW73220.1]; EYR00_06700 [QMW74403.1]; EYR00_04265 [QMW73958.1]; EYR00_00445 [QMW73222.1]; EYR00_00455 [QMW73224.1]; EYR00_03080 [QMW73734.1]
GT2+GT2 (1): EYR00_00430 [QMW73219.1]
GT2+GT4+GT1 (1): EYR00_00495 (fragment) [QMW73232.1]
GT4 (7): EYR00_11900 [QMW75382.1]; EYR00_06420 [QMW74354.1]; EYR00_04285 [QMW73962.1]; EYR00_11885 [QMW75379.1]; EYR00_04280 [QMW73961.1]; EYR00_11895 [QMW75381.1]; EYR00_06430 [QMW74356.1]
GT5 (1): EYR00_13395 (GlgA) [QMW75650.1]
GT28 (1): EYR00_10045 (MurG) [QMW75020.1]
GT35 (1): EYR00_10835 [QMW75174.1]
GT51 (3): EYR00_11825 (fragment) [QMW75367.1]; EYR00_02290 [QMW73581.1]; EYR00_05205 [QMW74132.1]
GT113 (1): EYR00_00465 [QMW73226.1]
GT119 (3): EYR00_10050 (FtsW) [QMW75021.1]; EYR00_03630 [QMW73837.1]; EYR00_05530 [QMW74189.1]
GT121 (1): EYR00_14575 [QMW75870.1]
GTnc (1): EYR00_00505 [QMW73234.1]
PL8+CBM32+CBM32+CBM32+CBM32+CBM32+CBM32 (1): EYR00_03260 [QMW73769.1]
CE4 (1): EYR00_00195 [QMW73172.1]
CE9 (2): EYR00_05870 (NagA) [QMW74252.1]; EYR00_07425 (NagA) [QMW74539.1]
CBM4+CBM4+CBM4+GH173 (1): EYR00_12165 [QMW75430.1]
CBM16+GH16 (1): EYR00_04665 [QMW74029.1]
CBM32+CBM32+GH20+CBM32 (3): EYR00_13265 [QMW75624.1]; EYR00_13345 [QMW75640.1]; EYR00_13260 [QMW75623.1]
CBM48+GH13 (2): EYR00_10830 (PulA) [QMW75173.1]; EYR00_10840 (GlgB) [QMW75175.1]
CBM50 (1): EYR00_09260 [QMW74866.1]